Organism: Oryza sativa Japonica Group
Source: MapMan bin assignment (MapMan store resource 541)

Component Pex2 (1):
LOC4338276

Component Pex10 (1):
LOC4343871

MapMan bin: Protein translocation > peroxisome > importomer translocation system > receptor polyubiquitination system
Identifier: 23.4.1.4
Parent bin: Protein translocation > peroxisome > importomer translocation system
Child terms with annotated genes: Protein translocation > peroxisome > importomer translocation system > receptor polyubiquitination system > component Pex2 (1); Protein translocation > peroxisome > importomer translocation system > receptor polyubiquitination system > component Pex10 (1)
